Organism: Drosophila melanogaster

Inferred computationally, by protein orthology, from the curated human pathway; names of forms and residue numbers follow that pathway's proteins.

Steps in order:

1. Dephosphorylation of phospho-Cdh1
Reaction: H2O + phospho-fzr {phosphorylated residue} -> fzr + PPi
Location: cytosol
Enzyme or catalyst: phospho-Cdh1 phosphatase, phosphoprotein phosphatase activity (EC 3.1.3.55)
Where:
  phospho-Cdh1 phosphatase = any of Cdc14
Evidence (PubMed): 11598127
Follows, from another pathway: Phosphorylation of Cdh1 by Cyclin A:Cdk2; Phosphorylation of Cdh1 by Cyclin B1:Cdc2
Leads to: step 3

2. Dissociation of Cdc20 from APC/C complex
Reaction: CDC20:p-APC/C -> fzy + phosphorylated anaphase promoting complex (APC/C)
Location: cytosol
Where:
  CDC20:p-APC/C = complex of fzy, phosphorylated anaphase promoting complex (APC/C)
  phosphorylated anaphase promoting complex (APC/C) = complex of ida, CDC27, Ghost homologue of CDC26, shtd, UBE2S (CG8188), APC4, Ghost homologue of ANAPC16, CDC23, Ghost homologue of ANAPC15, CDC16, eff, lmgA, mr, Ubc2(2-193), APC10, APC7, vih
Evidence (PubMed): 22084091
Follows, from another pathway: Degradation of multiubiquitinated Securin; Activation of APC/C:Cdc20 by dissociation of Cdc20:phospho-APC/C from Cdc20:phospho-APC/C:Mad2:Bub3:BubR1; Degradation of multiubiquitinated Cyclin B
Leads to: step 3

3. Association of Cdh1 with the APC/C
Reaction: fzr + phosphorylated anaphase promoting complex (APC/C) -> phospho-APC/C:Cdh1 complex
Location: cytosol
Where:
  phospho-APC/C:Cdh1 complex = complex of fzr, phosphorylated anaphase promoting complex (APC/C)
Evidence (PubMed): 10793135
Leads on, in another pathway, to: Association of cell cycle proteins with the APC/C:Cdh1 complex

Participating genes (17): APC10, APC4, APC7, CG8188, Cdc14, Cdc16, Cdc23, Cdc27, Ubc2, eff, fzr, fzy, ida, lmgA, mr, shtd, vih

Name of the pathway: Conversion from APC/C:Cdc20 to APC/C:Cdh1 in late anaphase
Reactome R-DME-176407; GO: anaphase-promoting complex-dependent catabolic process (GO:0031145)

Part of: APC/C-mediated degradation of cell cycle proteins

Evidence (PubMed): 15678131